7,8-dihydroneopterin triphosphate biosynthesis in Ensifer oleiphilus

Class: Cofactor biosynthesis. Proteins placed by automatic annotation (unreviewed entries).

Sub-pathway: 7,8-dihydroneopterin triphosphate from GTP
Step 1 of 1: GTP cyclohydrolase I (EC 3.5.4.16). Genes: folE (HT585_19805, A0A7Y6Q8S4), folE (HT585_24115, A0A7Y6UQR9)
  GTP + H2O = 7,8-dihydroneopterin 3'-triphosphate + formate + H(+) [RHEA:17473]
